# RNA degradation - Streptomyces noursei ZPM
KEGG pathway sall03018
Organism: Streptomyces noursei ZPM (Prokaryotes > Bacteria > Actinomycetota > Streptomyces)
Derived from the reference map by orthology, which does not show that the pathway is active here.
Class: Genetic Information Processing > Folding, sorting and degradation

[Genes]
  SAZ_16655: hypothetical protein [K08300; EC 3.1.26.12]
  eno (SAZ_09990): enolase [K01689; EC 4.2.1.11]
  eno (SAZ_18830): enolase [K01689; EC 4.2.1.11]
  SAZ_30805: polynucleotide phosphorylase [K00962; EC 2.7.7.8]
  SAZ_12420: ATP-dependent DNA helicase RecQ [K03654; EC 5.6.2.4]
  SAZ_19570: ATP-dependent DNA helicase RecQ [K03654; EC 5.6.2.4]
  SAZ_28950: transcription termination factor Rho [K03628]
  SAZ_30845: ribonuclease [K12574; EC 3.1.-.-]
  dnaK (SAZ_21465): molecular chaperone DnaK [K04043]
  dnaK (SAZ_39810): molecular chaperone DnaK [K04043]
  groEL (SAZ_20015): molecular chaperone GroEL [K04077; EC 5.6.1.7]
  groEL (SAZ_25620): molecular chaperone GroEL [K04077; EC 5.6.1.7]
  SAZ_25205: polyphosphate kinase [K00937; EC 2.7.4.1]
  SAZ_01730: transcriptional regulator [K22468; EC 2.7.4.34]
  SAZ_22525: RNA nucleotidyltransferase [K00974; EC 2.7.7.72, 3.1.3.-, 3.1.4.-]
